Organism: Homo sapiens
Evidence: text mining, prediction, high-throughput screens or automatic expansion of pathway diagrams; not curated as such by hand

Text-mined or predicted regulation:
- ETS1 (Protein C-ets-1) regulates transcription of [this gene product] [PAZAR, DoRothEA confidence D; PMID 20019798]
- Transcription factors without a cited paper, each regulates transcription of [this gene product]: EGR1 [ENCODE-proximal, JASPAR, PAZAR, DoRothEA confidence C]; EP300, FOXA1, FOXA2 [ENCODE-distal]; SP4 [JASPAR, ReMap, DoRothEA confidence C]; STAT1, TFAP2C [PAZAR, DoRothEA confidence D]

Target: MAD2L2
Identifier: Q9UI95
Protein name: Mitotic spindle assembly checkpoint protein MAD2B